Organism: Ananas comosus
Source: MapMan bin assignment (PLAZA 5.0)

Subgroup 1 (6):
Aco029383 LOC109723973 Aco015462 LOC109721437 LOC109718577 LOC109728012

Subgroup 2 (10):
- Aco004470
- Aco007930
- Aco011049
- Aco018065
- Aco029260
- LOC109707098 (dnaJ protein homolog 2-like)
- LOC109711687 (chaperone protein dnaJ 10-like)
- LOC109716448 (dnaJ homolog subfamily B member 1-like)
- LOC109716896 (chaperone protein dnaJ 10-like)
- LOC109727646 (dnaJ homolog subfamily B member 4-like)

Nucleotide exchange factor (3):
Aco000503, Aco016829, Aco026735

Nucleotide exchange factor (4):
Aco013802, Aco014832, Aco019427, LOC109728304

MapMan bin: Protein homeostasis > protein quality control > cytosolic  Hsp70 chaperone system
Identifier: 19.1.5
Parent bin: Protein homeostasis > protein quality control
Child terms with annotated genes: Protein homeostasis > protein quality control > cytosolic  Hsp70 chaperone system > chaperone (Hsp70) (6); Protein homeostasis > protein quality control > cytosolic  Hsp70 chaperone system > co-chaperone (Hsp40) (10); Protein homeostasis > protein quality control > cytosolic  Hsp70 chaperone system > nucleotide exchange factor (FES1) (3); Protein homeostasis > protein quality control > cytosolic  Hsp70 chaperone system > nucleotide exchange factor (BAG) (4)
